Regulon: M569_11563 targets
Species: Genlisea aurea
Database: PlantRegMap
Method: promoter scan with the factor's binding motif, no further support

Genes with the motif in their promoter (651):
M569_00008, M569_00053, M569_00076, M569_00080, M569_00105, M569_00220, M569_00223, M569_00238, M569_00241, M569_00269, M569_00325, M569_00337, M569_00344, M569_00397, M569_00435, M569_00470, M569_00492, M569_00493, M569_00533, M569_00534, M569_00563, M569_00586, M569_00619, M569_00621, M569_00747,
M569_00792, M569_00812, M569_00815, M569_00851, M569_00876, M569_00882, M569_00927, M569_00954, M569_00990, M569_01019, M569_01065, M569_01091, M569_01107, M569_01108, M569_01111, M569_01140, M569_01196, M569_01203, M569_01222, M569_01223, M569_01242, M569_01246, M569_01249, M569_01273, M569_01274,
M569_01282, M569_01286, M569_01320, M569_01341, M569_01349, M569_01386, M569_01396, M569_01404, M569_01414, M569_01416, M569_01419, M569_01421, M569_01423, M569_01477, M569_01529, M569_01547, M569_01574, M569_01621, M569_01624, M569_01704, M569_01713, M569_01766, M569_01777, M569_01862, M569_01887,
M569_01913, M569_01926, M569_01936, M569_01953, M569_01979, M569_01993, M569_02001, M569_02006, M569_02023, M569_02025, M569_02028, M569_02074, M569_02078, M569_02098, M569_02099, M569_02107, M569_02108, M569_02152, M569_02209, M569_02227, M569_02228, M569_02229, M569_02243, M569_02256, M569_02265,
M569_02273, M569_02274, M569_02275, M569_02280, M569_02290, M569_02319, M569_02334, M569_02388, M569_02413, M569_02448, M569_02468, M569_02469, M569_02521, M569_02579, M569_02583, M569_02642, M569_02698, M569_02700, M569_02745, M569_02770, M569_02776, M569_02808, M569_02810, M569_02811, M569_02814,
M569_02821, M569_02927, M569_02928, M569_02941, M569_02964, M569_03003, M569_03086, M569_03103, M569_03129, M569_03155, M569_03220, M569_03256, M569_03284, M569_03338, M569_03363, M569_03379, M569_03385, M569_03386, M569_03510, M569_03513, M569_03521, M569_03641, M569_03675, M569_03732, M569_03772,
M569_03773, M569_03775, M569_03829, M569_03832, M569_03865, M569_03899, M569_03911, M569_03914, M569_03915, M569_03916, M569_03929, M569_03935, M569_04003, M569_04004, M569_04077, M569_04078, M569_04103, M569_04108, M569_04111, M569_04158, M569_04199, M569_04204, M569_04211, M569_04264, M569_04293,
M569_04339, M569_04351, M569_04352, M569_04379, M569_04409, M569_04418, M569_04473, M569_04513, M569_04522, M569_04561, M569_04562, M569_04592, M569_04593, M569_04603, M569_04607, M569_04613, M569_04620, M569_04625, M569_04637, M569_04655, M569_04748, M569_04765, M569_04876, M569_04890, M569_04891,
M569_04911, M569_04914, M569_04925, M569_04932, M569_04979, M569_04989, M569_05024, M569_05136, M569_05210, M569_05216, M569_05248, M569_05260, M569_05332, M569_05364, M569_05393, M569_05395, M569_05396, M569_05415, M569_05434, M569_05440, M569_05471, M569_05626, M569_05639, M569_05681, M569_05688,
M569_05698, M569_05730, M569_05754, M569_05759, M569_05761, M569_05772, M569_05792, M569_05796, M569_05827, M569_05828, M569_05892, M569_05918, M569_05946, M569_05951, M569_06009, M569_06059, M569_06064, M569_06071, M569_06073, M569_06086, M569_06128, M569_06135, M569_06155, M569_06168, M569_06204,
M569_06232, M569_06279, M569_06284, M569_06299, M569_06364, M569_06369, M569_06370, M569_06397, M569_06436, M569_06481, M569_06499, M569_06530, M569_06532, M569_06537, M569_06593, M569_06601, M569_06608, M569_06629, M569_06647, M569_06664, M569_06672, M569_06689, M569_06723, M569_06724, M569_06731,
M569_06733, M569_06772, M569_06794, M569_06835, M569_06867, M569_06882, M569_06902, M569_06915, M569_06931, M569_06956, M569_06958, M569_06981, M569_06991, M569_07042, M569_07043, M569_07047, M569_07056, M569_07064, M569_07122, M569_07144, M569_07219, M569_07316, M569_07350, M569_07360, M569_07443,
M569_07452, M569_07486, M569_07518, M569_07541, M569_07575, M569_07666, M569_07675, M569_07679, M569_07688, M569_07689, M569_07750, M569_07832, M569_07835, M569_07869, M569_07871, M569_07902, M569_07947, M569_07953, M569_08039, M569_08047, M569_08060, M569_08062, M569_08067, M569_08088, M569_08092,
M569_08098, M569_08099, M569_08127, M569_08152, M569_08170, M569_08207, M569_08224, M569_08241, M569_08248, M569_08274, M569_08361, M569_08365, M569_08392, M569_08397, M569_08426, M569_08458, M569_08489, M569_08502, M569_08530, M569_08548, M569_08575, M569_08609, M569_08621, M569_08626, M569_08642,
M569_08691, M569_08702, M569_08738, M569_08742, M569_08821, M569_08885, M569_08896, M569_08924, M569_08926, M569_08987, M569_09010, M569_09023, M569_09100, M569_09113, M569_09117, M569_09118, M569_09175, M569_09200, M569_09211, M569_09216, M569_09303, M569_09344, M569_09418, M569_09420, M569_09426,
M569_09441, M569_09489, M569_09507, M569_09564, M569_09571, M569_09599, M569_09611, M569_09627, M569_09718, M569_09757, M569_09758, M569_09775, M569_09854, M569_09877, M569_09887, M569_09898, M569_09904, M569_09929, M569_09937, M569_09956, M569_10203, M569_10244, M569_10316, M569_10322, M569_10327,
M569_10344, M569_10435, M569_10479, M569_10487, M569_10488, M569_10489, M569_10526, M569_10566, M569_10590, M569_10601, M569_10603, M569_10604, M569_10605, M569_10614, M569_10632, M569_10657, M569_10680, M569_10717, M569_10761, M569_10773, M569_10779, M569_10799, M569_10804, M569_10805, M569_10812,
M569_10816, M569_10848, M569_10878, M569_10896, M569_10976, M569_10982, M569_11025, M569_11034, M569_11057, M569_11094, M569_11106, M569_11148, M569_11151, M569_11184, M569_11187, M569_11226, M569_11228, M569_11236, M569_11246, M569_11281, M569_11338, M569_11342, M569_11368, M569_11403, M569_11476,
M569_11503, M569_11504, M569_11516, M569_11548, M569_11549, M569_11566, M569_11646, M569_11660, M569_11664, M569_11739, M569_11780, M569_11818, M569_11833, M569_11880, M569_11908, M569_11963, M569_11979, M569_12020, M569_12031, M569_12060, M569_12110, M569_12136, M569_12153, M569_12184, M569_12203,
M569_12212, M569_12218, M569_12294, M569_12301, M569_12315, M569_12351, M569_12371, M569_12374, M569_12384, M569_12391, M569_12420, M569_12494, M569_12523, M569_12613, M569_12665, M569_12691, M569_12701, M569_12737, M569_12761, M569_12785, M569_12793, M569_12802, M569_12827, M569_12882, M569_12887,
M569_12947, M569_12987, M569_13026, M569_13058, M569_13094, M569_13095, M569_13121, M569_13123, M569_13139, M569_13140, M569_13141, M569_13152, M569_13166, M569_13184, M569_13200, M569_13223, M569_13253, M569_13298, M569_13314, M569_13366, M569_13387, M569_13486, M569_13500, M569_13501, M569_13547,
M569_13566, M569_13600, M569_13641, M569_13686, M569_13703, M569_13719, M569_13746, M569_13800, M569_13883, M569_13891, M569_13927, M569_13941, M569_14082, M569_14083, M569_14096, M569_14097, M569_14133, M569_14247, M569_14262, M569_14325, M569_14439, M569_14560, M569_14583, M569_14749, M569_14805,
M569_14808, M569_14828, M569_14831, M569_14832, M569_14915, M569_14958, M569_15002, M569_15009, M569_15014, M569_15040, M569_15046, M569_15081, M569_15104, M569_15164, M569_15196, M569_15245, M569_15263, M569_15282, M569_15333, M569_15365, M569_15377, M569_15411, M569_15413, M569_15433, M569_15505,
M569_15510, M569_15537, M569_15567, M569_15588, M569_15595, M569_15619, M569_15642, M569_15644, M569_15671, M569_15720, M569_15768, M569_15792, M569_15821, M569_15832, M569_15833, M569_15836, M569_15879, M569_15888, M569_15905, M569_15939, M569_15940, M569_15944, M569_15946, M569_15950, M569_15951,
M569_15976, M569_16024, M569_16031, M569_16071, M569_16090, M569_16190, M569_16208, M569_16314, M569_16339, M569_16361, M569_16370, M569_16391, M569_16400, M569_16403, M569_16422, M569_16436, M569_16455, M569_16503, M569_16564, M569_16657, M569_16700, M569_16764, M569_16809, M569_16831, M569_16881,
M569_16886, M569_16896, M569_16965, M569_16991, M569_17028, M569_17035, M569_17089, M569_17173, M569_17288, M569_17337, M569_17393, M569_17424, M569_17443, M569_17464, M569_17531, M569_17578, M569_17583, M569_17586, M569_17652, M569_17654, M569_17688, M569_17714, M569_17715, M569_17739, M569_17742,
M569_17754
